Amino acid metabolism > degradation > gamma-aminobutyrate (GABA)
Beta vulgaris, MapMan bin assignment (PLAZA 5.0)

Identifier: 4.2.2
Parent bin: Amino acid metabolism > degradation
Child terms with annotated genes: Amino acid metabolism > degradation > gamma-aminobutyrate (GABA) > gamma-aminobutyric acid pyruvate transaminase (1); Amino acid metabolism > degradation > gamma-aminobutyrate (GABA) > succinate formation (1); Amino acid metabolism > degradation > gamma-aminobutyrate (GABA) > gamma-hydroxybutyrate formation (2)

Amino acid metabolism > degradation > gamma-aminobutyrate (GABA) > gamma-aminobutyric acid pyruvate transaminase (1):
EL10Ac6g15348

Amino acid metabolism > degradation > gamma-aminobutyrate (GABA) > succinate formation (1):
EL10Ac2g03290

Amino acid metabolism > degradation > gamma-aminobutyrate (GABA) > gamma-hydroxybutyrate formation (2):
EL10Ac5g10563, EL10Ac7g16357
